Lipid IV(A) biosynthesis in Thiothrix nivea DSM 5205

Class: Glycolipid biosynthesis. Proteins placed by automatic annotation (unreviewed entries).

Sub-pathway: lipid IV(A) from (3R)-3-hydroxytetradecanoyl-[acyl-carrier-protein] and UDP-N-acetyl-alpha-D-glucosamine
Step 1 of 6: acyl-[acyl-carrier-protein]--UDP-N-acetylglucosamine O-acyltransferase (EC 2.3.1.129). Genes: lpxA (Thini_3975, A0A656HN50)
  a (3R)-hydroxyacyl-[ACP] + UDP-N-acetyl-alpha-D-glucosamine = a UDP-3-O-[(3R)-3-hydroxyacyl]-N-acetyl-alpha-D-glucosamine + holo-[ACP] [RHEA:67812]
Step 2 of 6: UDP-3-O-acyl-N-acetylglucosamine deacetylase (EC 3.5.1.108). Genes: lpxC (Thini_3403, A0A656HLM6)
  a UDP-3-O-[(3R)-3-hydroxyacyl]-N-acetyl-alpha-D-glucosamine + H2O = a UDP-3-O-[(3R)-3-hydroxyacyl]-alpha-D-glucosamine + acetate [RHEA:67816]
Step 4 of 6: UDP-2,3-diacylglucosamine diphosphatase (EC 3.6.1.54). Genes: lpxH (Thini_0541, A0A656HDD0)
  UDP-2-N,3-O-bis[(3R)-3-hydroxytetradecanoyl]-alpha-D-glucosamine + H2O = 2-N,3-O-bis[(3R)-3-hydroxytetradecanoyl]-alpha-D-glucosaminyl 1-phosphate + UMP + 2 H(+) [RHEA:25213]
Step 6 of 6: tetraacyldisaccharide 4'-kinase (EC 2.7.1.130). Genes: lpxK (Thini_3687, A0A656HGP6)
  a lipid A disaccharide + ATP = a lipid IVA + ADP + H(+) [RHEA:67840]
